Organism: Jeotgalibaca porci. Proteins placed by automatic annotation (unreviewed entries).

Sub-pathway: 5-phospho-alpha-D-ribose 1-diphosphate from D-ribose 5-phosphate (route I)
Step 1 of 1: ribose-phosphate diphosphokinase (EC 2.7.6.1). Genes: prs (G7058_08360, A0A6G7WIJ1), prs (G7058_08920, A0A6G7WIN5)
  D-ribose 5-phosphate + ATP = 5-phospho-alpha-D-ribose 1-diphosphate + AMP + H(+) [RHEA:15609]

Not placed at a step:
Member: phosphopentomutase (EC 5.4.2.7). Genes: deoB (G7058_11030, A0A6G7WJX0)
  2-deoxy-alpha-D-ribose 1-phosphate = 2-deoxy-D-ribose 5-phosphate [RHEA:27658]
  alpha-D-ribose 1-phosphate = D-ribose 5-phosphate [RHEA:18793]

Pathway: 5-phospho-alpha-D-ribose 1-diphosphate biosynthesis (metabolic intermediate biosynthesis) in Jeotgalibaca porci.
